Organism: Carnobacterium maltaromaticum LMA28. Proteins placed by automatic annotation (unreviewed entries).

Sub-pathway: L-glutamate 5-semialdehyde from L-glutamate
Step 1 of 2: glutamate 5-kinase (EC 2.7.2.11). Genes: proB (BN424_2989, K8EV85)
  L-glutamate + ATP = L-glutamyl 5-phosphate + ADP [RHEA:14877]
Step 2 of 2: glutamate-5-semialdehyde dehydrogenase (EC 1.2.1.41). Genes: proA (BN424_2990, K8EUV7)
  L-glutamate 5-semialdehyde + phosphate + NADP(+) = L-glutamyl 5-phosphate + NADPH + H(+) [RHEA:19541]

Sub-pathway: L-proline from L-glutamate 5-semialdehyde
Step 1 of 1: pyrroline-5-carboxylate reductase (EC 1.5.1.2). Genes: proC (BN424_1399, K8EQN6), proC (BN424_3335, K8EVN6)
  L-proline + NADP(+) = (S)-1-pyrroline-5-carboxylate + NADPH + 2 H(+) [RHEA:14109]
  L-proline + NAD(+) = (S)-1-pyrroline-5-carboxylate + NADH + 2 H(+) [RHEA:14105]

Pathway: L-proline biosynthesis (amino-acid biosynthesis) in Carnobacterium maltaromaticum LMA28.
